Prephenate biosynthesis in Aspergillus bertholletiae

Class: Metabolic intermediate biosynthesis. Proteins placed by automatic annotation (unreviewed entries).

Sub-pathway: prephenate from chorismate
Step 1 of 1: chorismate mutase (EC 5.4.99.5). Genes: BDV26DRAFT_266413 (A0A5N7B1W4)
  chorismate = prephenate [RHEA:13897]
